Organism: Roseitalea porphyridii MA7-20, genome GCF_004331955.1 (Alphaproteobacteria); 11 of 12 orthologous groups of one pathway present.

- ArgA, N-acetylglutamate synthase (COG1246; EC 2.3.1.1): E0E05_RS01285 (WP_244597867.1, 154 aa), E0E05_RS03150 (WP_131615398.1, 155 aa), E0E05_RS12515 (WP_131617017.1, 153 aa), E0E05_RS15565 (WP_131617535.1, 297 aa)
  L-glutamate + acetyl-CoA = N-acetyl-L-glutamate + CoA + H(+)
- ArgJ, Glutamate N-acetyltransferase (ornithine transacetylase) (COG1364; EC 2.3.1.1;EC 2.3.1.35): E0E05_RS15650 (WP_131618083.1, 410 aa)
  L-glutamate + acetyl-CoA = N-acetyl-L-glutamate + CoA + H(+); N(2)-acetyl-L-ornithine + L-glutamate = N-acetyl-L-glutamate + L-ornithine
- ArgB, N-acetylglutamate kinase (COG0548; EC 2.7.2.8): E0E05_RS15205 (WP_131617480.1, 302 aa)
  N-acetyl-L-glutamate + ATP = N-acetyl-L-glutamyl 5-phosphate + ADP
- ArgC, N-acetyl-gamma-glutamylphosphate reductase (COG0002; EC 1.2.1.38): E0E05_RS07085 (WP_131616080.1, 315 aa)
  N-acetyl-L-glutamate 5-semialdehyde + phosphate + NADP(+) = N-acetyl-L-glutamyl 5-phosphate + NADPH + H(+)
- ArgD, Acetylornithine aminotransferase (COG4992; EC 2.6.1.11;EC 2.6.1.17): E0E05_RS01970 (WP_131615170.1, 396 aa), E0E05_RS12705 (WP_131618031.1, 478 aa)
  N(2)-acetyl-L-ornithine + 2-oxoglutarate = N-acetyl-L-glutamate 5-semialdehyde + L-glutamate; N-succinyl-(2S,6S)-2,6-diaminopimelate + 2-oxoglutarate = (S)-2-succinylamino-6-oxoheptanedioate + L-glutamate
- ArgE, Acetylornithine deacetylase (COG0624; EC 3.5.1.16): E0E05_RS03475 (WP_131615455.1, 401 aa), E0E05_RS03555 (WP_244597911.1, 422 aa), E0E05_RS11245 (WP_131618006.1, 384 aa), E0E05_RS11625 (WP_131616865.1, 417 aa), E0E05_RS12350 (WP_131616988.1, 433 aa), E0E05_RS15105 (WP_131617461.1, 413 aa), E0E05_RS15230 (WP_131617485.1, 467 aa)
  N(2)-acetyl-L-ornithine + H2O = L-ornithine + acetate
- CarA, Carbamoylphosphate synthase small subunit (COG0505; EC 6.3.5.5): E0E05_RS05085 (WP_244597946.1, 406 aa)
  hydrogencarbonate + L-glutamine + 2 ATP + H2O = carbamoyl phosphate + L-glutamate + 2 ADP + phosphate + 2 H(+)
- CarB, Carbamoylphosphate synthase large subunit (COG0458; EC 6.3.5.5): E0E05_RS05065 (WP_131615729.1, 1167 aa)
  hydrogencarbonate + L-glutamine + 2 ATP + H2O = carbamoyl phosphate + L-glutamate + 2 ADP + phosphate + 2 H(+)
- ArgF, Ornithine carbamoyltransferase (COG0078; EC 2.1.3.3): E0E05_RS01965 (WP_131615169.1, 305 aa)
  carbamoyl phosphate + L-ornithine = L-citrulline + phosphate + H(+)
- ArgG, Argininosuccinate synthase (COG0137; EC 6.3.4.5): E0E05_RS00635 (WP_131614931.1, 408 aa)
  L-citrulline + L-aspartate + ATP = 2-(N(omega)-L-arginino)succinate + AMP + diphosphate + H(+)
- ArgH, Argininosuccinate lyase (COG0165; EC 4.3.2.1): E0E05_RS00390 (WP_131614885.1, 475 aa)
  2-(N(omega)-L-arginino)succinate = fumarate + L-arginine
Not found in this genome: ArgD (COG0160)

Pathway or system: Arginine biosynthesis.
